# Glycolysis / Gluconeogenesis - Varroa jacobsoni
KEGG pathway vja00010
Organism: Varroa jacobsoni (Eukaryotes > Animals > other Arthropods > Chelicerates)
Projected from a reference pathway through KEGG orthologs, so not all of it need apply to this organism.
Class: Metabolism > Carbohydrate metabolism

Glycolysis is the process of converting glucose into pyruvate and generating small amounts of ATP (energy) and NADH (reducing power). It is a central pathway that produces important precursor metabolites: six-carbon compounds of glucose-6P and fructose-6P and three-carbon compounds of glycerone-P, glyceraldehyde-3P, glycerate-3P, phosphoenolpyruvate, and pyruvate. Acetyl-CoA, another important precursor metabolite, is produced by oxidative decarboxylation of pyruvate. When the enzyme genes of this pathway are examined in completely sequenced genomes, the reaction steps of three-carbon compounds from glycerone-P to pyruvate form a conserved core module, which is found in almost all organisms and which sometimes contains operon structures in bacterial genomes. Gluconeogenesis is a synthesis pathway of glucose from noncarbohydrate precursors. It is essentially a reversal of glycolysis with minor variations of alternative paths.

Glycolysis (Embden-Meyerhof pathway), glucose => pyruvate (module M00001, complete in this genome)
(1) alpha-D-Glucose => alpha-D-Glucose 6-phosphate. ATP + alpha-D-Glucose <=> ADP + alpha-D-Glucose 6-phosphate (R01786, EC 2.7.1.1). Catalysed by hexokinase: Hex-A (111258947), 111269070. Alternatively: alpha-D-Glucose + ADP <=> alpha-D-Glucose 6-phosphate + AMP (R09085, EC 2.7.1.147). Catalysed by ADP-dependent glucokinase: 111267421.
(2) alpha-D-Glucose 6-phosphate <=> D-Fructose 6-phosphate (R13199, EC 5.3.1.9). Catalysed by glucose-6-phosphate isomerase: Pgi (111263416).
(3) D-Fructose 6-phosphate => D-Fructose 1,6-bisphosphate. ATP + D-Fructose 6-phosphate <=> ADP + D-Fructose 1,6-bisphosphate (R00756, EC 2.7.1.11). Catalysed by 6-phosphofructokinase 1: 111273377, Pfk (111267472).
(4) D-Fructose 1,6-bisphosphate <=> Glycerone phosphate + D-Glyceraldehyde 3-phosphate (R01068, EC 4.1.2.13). Catalysed by fructose-bisphosphate aldolase, class I: Ald1 (111265225).
(5) Glycerone phosphate <=> D-Glyceraldehyde 3-phosphate. D-Glyceraldehyde 3-phosphate <=> Glycerone phosphate (R01015, EC 5.3.1.1). Catalysed by triosephosphate isomerase (TIM): Tpi (111270727), 111264945.
(6) D-Glyceraldehyde 3-phosphate <=> 3-Phospho-D-glyceroyl phosphate. D-Glyceraldehyde 3-phosphate + Orthophosphate + NAD+ <=> 3-Phospho-D-glyceroyl phosphate + NADH + H+ (R01061, EC 1.2.1.12). Catalysed by glyceraldehyde 3-phosphate dehydrogenase (phosphorylating): 111268793, 111273401.
(7) 3-Phospho-D-glyceroyl phosphate <=> 3-Phospho-D-glycerate. ATP + 3-Phospho-D-glycerate <=> ADP + 3-Phospho-D-glyceroyl phosphate (R01512, EC 2.7.2.3). Catalysed by phosphoglycerate kinase: Pgk (111261251), 111273210.
(8) 3-Phospho-D-glycerate <=> 2-Phospho-D-glycerate. 2-Phospho-D-glycerate <=> 3-Phospho-D-glycerate (R01518, EC 5.4.2.12). Catalysed by 2,3-bisphosphoglycerate-independent phosphoglycerate mutase: 111258851, 111264944.
(9) 2-Phospho-D-glycerate <=> Phosphoenolpyruvate. 2-Phospho-D-glycerate <=> Phosphoenolpyruvate + H2O (R00658, EC 4.2.1.11). Catalysed by enolase 1/2/3: Eno (111265214).
(10) Phosphoenolpyruvate => Pyruvate. ATP + Pyruvate <=> ADP + Phosphoenolpyruvate (R00200, EC 2.7.1.40). Catalysed by pyruvate kinase: 111266749.

Gluconeogenesis, oxaloacetate => fructose-6P (module M00003, complete in this genome)
(1) Oxaloacetate => Phosphoenolpyruvate. GTP + Oxaloacetate <=> GDP + Phosphoenolpyruvate + CO2 (R00431, EC 4.1.1.32). Catalysed by phosphoenolpyruvate carboxykinase (GTP): 111264011. Alternatively: ITP + Oxaloacetate <=> IDP + Phosphoenolpyruvate + CO2 (R00726, EC 4.1.1.32). Catalysed by phosphoenolpyruvate carboxykinase (GTP): 111264011.
(2) Phosphoenolpyruvate <=> 2-Phospho-D-glycerate. Reaction R00658 (Eno), as in step 9 of module M00001.
(3) 2-Phospho-D-glycerate <=> 3-Phospho-D-glycerate. Reaction R01518 (111258851, 111264944), as in step 8 of module M00001.
(4) 3-Phospho-D-glycerate <=> 3-Phospho-D-glyceroyl phosphate. Reaction R01512 (Pgk, 111273210), as in step 7 of module M00001.
(5) 3-Phospho-D-glyceroyl phosphate <=> D-Glyceraldehyde 3-phosphate. Reaction R01061 (111268793, 111273401), as in step 6 of module M00001.
(6) D-Glyceraldehyde 3-phosphate <=> Glycerone phosphate. Reaction R01015 (Tpi, 111264945), as in step 5 of module M00001.
(7) Glycerone phosphate + D-Glyceraldehyde 3-phosphate <=> D-Fructose 1,6-bisphosphate. Reaction R01068 (Ald1), as in step 4 of module M00001.
(8) D-Fructose 1,6-bisphosphate => D-Fructose 6-phosphate. D-Fructose 1,6-bisphosphate + H2O <=> D-Fructose 6-phosphate + Orthophosphate (R00762, EC 3.1.3.11). Catalysed by fructose-1,6-bisphosphatase I: fbp (111261048).

Pyruvate oxidation, pyruvate => acetyl-CoA (module M00307, complete in this genome)
(1) Pyruvate + Thiamin diphosphate => 2-(alpha-Hydroxyethyl)thiamine diphosphate. Pyruvate + Thiamin diphosphate <=> 2-(alpha-Hydroxyethyl)thiamine diphosphate + CO2 (R00014, EC 1.2.4.1). Catalysed by pyruvate dehydrogenase E1 component subunit alpha: 111259367; pyruvate dehydrogenase E1 component subunit beta: Pdhb (111260202), 111273244.
(2) 2-(alpha-Hydroxyethyl)thiamine diphosphate + Enzyme N6-(lipoyl)lysine <=> [Dihydrolipoyllysine-residue acetyltransferase] S-acetyldihydrolipoyllysine + Thiamin diphosphate (R03270, EC 1.2.4.1). Catalysed by pyruvate dehydrogenase E1 component subunit alpha: 111259367; pyruvate dehydrogenase E1 component subunit beta: Pdhb, 111273244.
(3) [Dihydrolipoyllysine-residue acetyltransferase] S-acetyldihydrolipoyllysine <=> Acetyl-CoA + Enzyme N6-(dihydrolipoyl)lysine. Acetyl-CoA + Enzyme N6-(dihydrolipoyl)lysine <=> CoA + [Dihydrolipoyllysine-residue acetyltransferase] S-acetyldihydrolipoyllysine (R02569, EC 2.3.1.12). Catalysed by pyruvate dehydrogenase E2 component (dihydrolipoyllysine-residue acetyltransferase): muc (111269747).
- Alternative to steps 1-3: Pyruvate => Acetyl-CoA. Pyruvate + CoA + NAD+ <=> Acetyl-CoA + CO2 + NADH + H+ (R00209, EC 1.2.1.104). Catalysed by pyruvate dehydrogenase E1 component subunit alpha: 111259367; pyruvate dehydrogenase E1 component subunit beta: Pdhb, 111273244; dihydrolipoyl dehydrogenase: 111273247, 111273379, 111258600; pyruvate dehydrogenase E2 component (dihydrolipoyllysine-residue acetyltransferase): muc.
(4) Enzyme N6-(dihydrolipoyl)lysine <=> Enzyme N6-(lipoyl)lysine. Enzyme N6-(dihydrolipoyl)lysine + NAD+ <=> Enzyme N6-(lipoyl)lysine + NADH + H+ (R07618, EC 1.8.1.4). Catalysed by dihydrolipoyl dehydrogenase: 111273247, 111273379, 111258600.

Further reactions
- beta-D-Glucose => beta-D-Glucose 6-phosphate. ATP + beta-D-Glucose <=> ADP + beta-D-Glucose 6-phosphate (R01600, EC 2.7.1.1). Catalysed by hexokinase: Hex-A, 111269070.
- beta-D-Glucose <=> beta-D-Glucose 6-phosphate. beta-D-Glucose + ADP <=> beta-D-Glucose 6-phosphate + AMP (R09086, EC 2.7.1.147). Catalysed by ADP-dependent glucokinase: 111267421.
- alpha-D-Glucose 6-phosphate => alpha-D-Glucose. alpha-D-Glucose 6-phosphate + H2O <=> alpha-D-Glucose + Orthophosphate (R01788, EC 3.1.3.9). Catalysed by glucose-6-phosphatase: G6P (111259816).
- alpha-D-Glucose 6-phosphate <=> beta-D-Glucose 6-phosphate (R02739, EC 5.1.3.15, 5.3.1.9). Catalysed by glucose-6-phosphate 1-epimerase: 111262362; glucose-6-phosphate isomerase: Pgi.
- alpha-D-Glucose 6-phosphate <=> beta-D-Fructose 6-phosphate (R02740, EC 5.3.1.9). Catalysed by glucose-6-phosphate isomerase: Pgi.
- D-Glyceraldehyde 3-phosphate => 3-Phospho-D-glycerate. D-Glyceraldehyde 3-phosphate + NADP+ + H2O <=> 3-Phospho-D-glycerate + NADPH + H+ (R01058, EC 1.2.1.9). Catalysed by glyceraldehyde-3-phosphate dehydrogenase (NADP+): 111270821.
- 2,3-Bisphospho-D-glycerate => 2-Phospho-D-glycerate. 2,3-Bisphospho-D-glycerate + H2O <=> 2-Phospho-D-glycerate + Orthophosphate (R09532, EC 3.1.3.80). Catalysed by multiple inositol-polyphosphate phosphatase / 2,3-bisphosphoglycerate 3-phosphatase: 111270065, 111270552.
- Acetate => Acetyl-CoA. ATP + Acetate + CoA <=> AMP + Diphosphate + Acetyl-CoA (R00235, EC 6.2.1.1). Catalysed by acetyl-CoA synthetase: AcCoAS (111263371).
- Acetaldehyde <=> Acetate. Acetaldehyde + NAD+ + H2O <=> Acetate + NADH + H+ (R00710, EC 1.2.1.3). Catalysed by aldehyde dehydrogenase (NAD+): 111261316, 111272954, Aldh (111267446); aldehyde dehydrogenase family 7 member A1: Aldh7A1 (111266963).
- Acetaldehyde <=> Acetate. Acetaldehyde + NADP+ + H2O <=> Acetate + NADPH + H+ (R00711, EC 1.2.1.5). Catalysed by aldehyde dehydrogenase (NAD(P)+): 111267564.
- Ethanol <=> Acetaldehyde. Ethanol + NAD+ <=> Acetaldehyde + NADH + H+ (R00754, EC 1.1.1.1). Catalysed by S-(hydroxymethyl)glutathione dehydrogenase / alcohol dehydrogenase: Fdh (111265951).
- D-Glucose 1-phosphate <=> alpha-D-Glucose 6-phosphate (R00959, EC 5.4.2.2). Catalysed by phosphoglucomutase: 111273524, Pgm1 (111258608); phosphoglucomutase / phosphopentomutase: Pgm2a (111261947).

Other genes on the map
- 111263040: pyruvate dehydrogenase protein X component, mitochondrial-like [K13997]

Modules complete in this genome
- Glycolysis, core module involving three-carbon compounds (M00002)
- Gluconeogenesis, oxaloacetate => fructose-6P (M00003)
- Glycolysis (Embden-Meyerhof pathway), glucose => pyruvate (M00001)
- Pyruvate oxidation, pyruvate => acetyl-CoA (M00307)
